Organism: Epidermidibacterium keratini. Proteins placed by automatic annotation (unreviewed entries).

Member: phosphoenolpyruvate guanylyltransferase (EC 2.7.7.105). Genes: cofC (EK0264_16945, A0A7L4YSP5)
  phosphoenolpyruvate + GTP + H(+) = enolpyruvoyl-2-diphospho-5'-guanosine + diphosphate [RHEA:30519]

Pathway: coenzyme F420 biosynthesis (cofactor biosynthesis) in Epidermidibacterium keratini.
